# Protein modification > glycosylation > N-linked glycosylation > dolichol-phosphate-linked oligosaccharide precursor assembly > alpha-1,3/1,6-mannosyltransferase (ALG2)

Organism: Daucus carota
Source: MapMan bin assignment (PLAZA 5.0)

Genes assigned to this bin (2):
- DCAR_030174
- DCAR_013161

Identifier: 18.1.1.4.4
Parent bin: Protein modification > glycosylation > N-linked glycosylation > dolichol-phosphate-linked oligosaccharide precursor assembly
